A KEGG organism pathway
Organism: Faecalibacterium duncaniae A2165 (Prokaryotes > Bacteria > Clostridia > Faecalibacterium)
Projected from a reference pathway through KEGG orthologs, so not all of it need apply to this organism.

[Reaction sequence 1]
1. D-Glucose 1-phosphate => dTDP-glucose. dTTP + D-Glucose 1-phosphate <=> Diphosphate + dTDP-glucose (R02328, EC 2.7.7.24). Catalysed by glucose-1-phosphate thymidylyltransferase: rfbA (CG447_05940).
2. dTDP-glucose => dTDP-4-oxo-6-deoxy-D-glucose. dTDP-glucose <=> dTDP-4-oxo-6-deoxy-D-glucose + H2O (R06513, EC 4.2.1.46). Catalysed by dTDP-glucose 4,6-dehydratase: rfbB (CG447_05930).
3. dTDP-4-oxo-6-deoxy-D-glucose <=> dTDP-4-dehydro-beta-L-rhamnose (R06514, EC 5.1.3.13). Catalysed by dTDP-4-dehydrorhamnose 3,5-epimerase: rfbC (CG447_10875).
4. dTDP-4-dehydro-beta-L-rhamnose => dTDP-L-rhamnose. dTDP-L-rhamnose + NADP+ <=> dTDP-4-dehydro-beta-L-rhamnose + NADPH + H+ (R02777, EC 1.1.1.133). Catalysed by dTDP-4-dehydrorhamnose reductase: CG447_00840, rfbD (CG447_05935).

[Further reactions]
N-Acetylneuraminate => N-Acetyl-D-mannosamine. N-Acetylneuraminate <=> N-Acetyl-D-mannosamine + Pyruvate (R01811, EC 4.1.3.3). Catalysed by N-acetylneuraminate lyase: CG447_00800.
D-Glucose 1-phosphate <=> UDP-glucose. UTP + D-Glucose 1-phosphate <=> Diphosphate + UDP-glucose (R00289, EC 2.7.7.9). Catalysed by UTP--glucose-1-phosphate uridylyltransferase: CG447_14120.

[Compounds on the reference map, across all species]
UDP-glucose; UDP-N-acetyl-alpha-D-glucosamine; UDP-alpha-D-galactose; D-Fructose 6-phosphate; GDP-mannose; D-Glucose 1-phosphate; CMP-N-acetylneuraminate; UDP-glucuronate; UDP-N-acetyl-D-galactosamine; N-Acetylneuraminate; D-Mannose 6-phosphate; GDP-L-fucose; CDP-glucose; UDP-D-galacturonate; D-Mannose 1-phosphate; N-Acetyl-D-mannosamine; dTDP-4-dehydro-beta-L-rhamnose; dTDP-glucose; UDP-N-acetyl-D-mannosamine; CDP-4-dehydro-6-deoxy-D-glucose; GDP-4-dehydro-6-deoxy-D-mannose; CDP-abequose; UDP-L-iduronate; GDP-6-deoxy-D-talose; GDP-6-deoxy-D-mannose; dTDP-6-deoxy-beta-L-talose; dTDP-L-rhamnose; CDP-3,6-dideoxy-D-glucose; CDP-3,6-dideoxy-D-mannose; UDP-alpha-D-galactofuranose; dTDP-4-amino-4,6-dideoxy-D-glucose; CDP-4-dehydro-3,6-dideoxy-D-glucose; dTDP-4-amino-4,6-dideoxy-D-galactose; N-Acetyl-alpha-D-glucosamine 1-phosphate; UDP-N-acetyl-2-amino-2-deoxy-D-glucuronate; UDP-2-acetamido-4-dehydro-2,6-dideoxyglucose; UDP-2-acetamido-4-amino-2,4,6-trideoxy-alpha-D-glucose; dTDP-4-acetamido-4,6-dideoxy-D-glucose; UDP-N-acetyl-D-mannosaminouronate; dTDP-D-fucose; dTDP-4-oxo-6-deoxy-D-glucose; dTDP-3-oxo-6-deoxy-D-glucose; dTDP-3-amino-3,6-dideoxy-D-glucose; UDP-N-acetyl-D-galactosaminuronic acid; CDP-4-dehydro-3,6-dideoxy-D-glucose epimer; CDP-ascarylose; UDP-2,3-diacetamido-2,3-dideoxy-alpha-D-glucuronate; UDP-2,3-diacetamido-2,3-dideoxy-alpha-D-mannuronate; UDP-2-acetamido-2,6-dideoxy-beta-L-arabino-hexos-4-ulose; dTDP-3-amino-3,6-dideoxy-alpha-D-galactopyranose; dTDP-3-dehydro-6-deoxy-alpha-D-galactopyranose; UDP-4-amino-4,6-dideoxy-N-acetyl-beta-L-altrosamine; UDP-2,4-bis(acetamido)-2,4,6-trideoxy-beta-L-altropyranose; 2,4-Bis(acetamido)-2,4,6-trideoxy-beta-L-altropyranose; Pseudaminic acid; CMP-pseudaminic acid; dTDP-3-acetamido-3,6-dideoxy-alpha-D-galactopyranose; UDP-2-acetamido-3-amino-2,3-dideoxy-alpha-D-glucuronate; UDP-2-acetamido-2-deoxy-alpha-D-ribo-hex-3-uluronate; dTDP-4-acetamido-4,6-dideoxy-alpha-D-galactose; GDP-4-dehydro-3,6-dideoxy-alpha-D-mannose; GDP-beta-L-colitose; GDP-4-amino-4,6-dideoxy-alpha-D-mannose; GDP-4-acetamido-4,6-dideoxy-alpha-D-mannose; dTDP-alpha-D-fucofuranose; UDP-2-acetamido-2,6-dideoxy-beta-L-talose; UDP-2-acetamido-2,6-dideoxy-beta-L-lyxo-4-hexulose; UDP-N-acetyl-beta-L-fucosamine; UDP-2-acetamido-2-deoxy-alpha-D-galacturonamide; UDP-2,3-dideoxy-2-acetamido-3-acetamidino-alpha-D-mannuronic acid; UDP-2-acetamido-4-(D-alanylamino)-2,4,6-trideoxy-alpha-D-glucopyranose; UDP-2-acetamido-4-(D-alanylamino)-2,4,6-trideoxy-alpha-D-mannopyranose; 2-Acetamido-4-(D-alanylamino)-2,4,6-trideoxy-D-mannopyranose; 5-N-Acetyl-7-N-(D-alanyl)-legionaminic acid; CMP-5-N-acetyl-7-N-(D-alanyl)-legionaminic acid; UDP-2,4-diacetamido-2,4,6-trideoxy-beta-L-idose; UDP-2,4-diacetamido-2,4,6-trideoxy-beta-L-gulose; 2,4-Diacetamido-2,4,6-trideoxy-beta-L-gulose; 5,7-Diacetamido-3,5,7,9-tetradeoxy-L-glycero-D-galacto-non-2-ulosonic acid; CMP-5,7-diacetamido-3,5,7,9-tetradeoxy-L-glycero-D-galacto-non-2-ulosonic acid; dTDP-3-acetamido-3,6-dideoxy-alpha-D-glucose; UDP-2-acetamido-2,6-dideoxy-beta-L-mannose; UDP-2-acetamido-2,6-dideoxy-beta-L-glucose; UDP-2-acetamido-2,6-dideoxy-alpha-D-galactose; UDP-2-acetamido-2,6-dideoxy-alpha-D-glucose; UDP-2,6-dideoxy-2-acetamidino-beta-L-galactose; UDP-4-amino-4,6-dideoxy-N-acetyl-beta-L-idosamine; GDP-N-formyl-alpha-D-perosamine; UDP-2-acetamido-4-amino-2,4,6-trideoxy-D-galactose; UDP-2-acetamido-2-deoxy-L-altruronic acid

Name of this pathway: O-Antigen nucleotide sugar biosynthesis - Faecalibacterium duncaniae A2165
KEGG pathway fpra00541
Class: Metabolism > Glycan biosynthesis and metabolism

The O-antigen is a repetitive glycan polymer with a repeat unit of two to six sugar residues, and comprises the outermost and immunogenic domain of the lipopolysaccharide (map00540). Most of the sugar residues are derived from nucleotide sugars and the genes for their biosynthesis seem to be well conserved among Gram-negative bacterial species. They include UDP-sugars synthesized from Glc-1P via UDP-Glc or from GlcNAc-1P via UDP-GlcNAc, GDP-sugars synthesized from Fru-6P via GDP-Man, and dTDP-sugars and CDP-sugars synthesized from Glc-1P via dTDP-Glc and CDP-Glc, respectively. CMP-sugars are also synthesized from UDP-GlcNAc. The O-antigen nucleotide sugar biosynthesis genes often form gene clusters with glycosyltransferase genes and other processing genes such as for translocation and polymerization.

[Modules complete in this genome]
dTDP-L-Rha biosynthesis, Glc-1P => dTDP-L-Rha (M00793)

[Related pathways]
Amino sugar and nucleotide sugar metabolism
